Pathway: Acarbose and validamycin biosynthesis - Bacillus altitudinis
KEGG pathway balt00525
Organism: Bacillus altitudinis (Prokaryotes > Bacteria > Bacilli > Bacillus)
Genes are placed on KEGG's reference pathway by orthology. The organism may not use every step.
Class: Metabolism > Biosynthesis of other secondary metabolites

[Reactions]
  D-Glucose 1-phosphate => dTDP-glucose. dTTP + D-Glucose 1-phosphate <=> Diphosphate + dTDP-glucose (R02328, EC 2.7.7.24). Catalysed by glucose-1-phosphate thymidylyltransferase: CFN77_18110.
  dTDP-glucose => dTDP-4-oxo-6-deoxy-D-glucose. dTDP-glucose <=> dTDP-4-oxo-6-deoxy-D-glucose + H2O (R06513, EC 4.2.1.46). Catalysed by dTDP-glucose 4,6-dehydratase: rfbB (CFN77_18105).
